# RNA processing > organelle machinery

Organism: Arabidopsis thaliana
Source: MapMan bin assignment (PLAZA 5.0)

RNA processing > organelle machinery > ribonuclease activities (13):
- AT5G09840 (Putative endonuclease or glycosyl hydrolase)
- CRB (chloroplast RNA binding protein)
- EMB2730 (Ribonuclease II/R family protein)
- RNEE/G (RNAse E/G-like protein)
- AT5G14580 (polyribonucleotide nucleotidyltransferase)
- emb2746 (RNA-metabolising metallo-beta-lactamase family protein)
- AT2G25870 (haloacid dehalogenase-like hydrolase family protein)
- AT5G64710 (Putative endonuclease or glycosyl hydrolase)
- RIF10 (polyribonucleotide nucleotidyltransferase)
- AT3G13740 (Ribonuclease III family protein)
- AT3G15140 (Polynucleotidyl transferase, ribonuclease H-like superfamily protein)
- CSP41A (chloroplast stem-loop binding protein of 41 kDa)
- AT1G55140 (Ribonuclease III family protein)

RNA processing > organelle machinery > plastidial mRNA stabilisation (6):
AT2G35410, AT2G37220, CP29, CP31B, CP33, RBP31

RNA processing > organelle machinery > RNA modification (94):
AHG11, AT1G12850, AT1G15480, AT1G17630, AT1G19720, AT1G25360, AT1G29710, AT1G32580, AT1G48570, AT1G51310, AT1G55040, AT1G64310, AT1G70650, AT1G72530, AT1G78010, AT2G15690, AT2G34370, AT2G35030, AT3G02330, AT3G03580, AT3G09040, AT3G11460, AT3G13880, AT3G14330, AT3G15590,
AT3G18020, AT3G20930, AT3G22150, AT3G22690, AT3G25060, AT3G49740, AT4G14050, AT4G14170, AT4G15720, AT4G18520, AT4G21300, AT4G32430, AT4G37380, AT4G38010, AT5G06540, AT5G08305, AT5G10910, AT5G53080, AT5G54580, AT5G66520, CRR2, CRR21, CRR22, CRR28, CRR4,
DOT4, ECB2, EMB2261, EMB3103, GR-RBP2, GR-RBP3, GR-RBP5, GRP4, LOI1, LPA66, MEF1, MEF14, MEF18, MEF19, MEF20, MEF21, MEF22, MEF29, MEF3, MEF7, MEF8, MEF8S, MEF9, MORF1, MORF3,
MORF4, MORF6, MORF9, OTP81, OTP82, OTP84, OTP85, OTP86, OTP87, PDE247, PGN, PPR596, RARE1, REME1, RIP1, SLO1, SLO2, TADA, VAR3

RNA processing > organelle machinery > pre-mRNA splicing (43):
ABO5, AT1G06270, AT1G09900, AT1G18440, AT1G66345, AT1G70200, AT1G74350, AT2G44020, AT3G16010, AT3G27550, AT3G42630, AT3G46870, AT3G61360, AT4G01400, AT4G31010, AT4G37510, AT5G04050, AT5G16140, AT5G19830, AT5G38290, AT5G46920, AT5G54890, AT5G64320, ATCG00040, BSM,
CAF1, CAF2, CFM2, CFM3A, CFM3B, CRS1, emb1138, EMB25, MATR, nMAT1, OTP43, OTP51, OTP70, PMH1, PMH2, RUG3, WTF1, WTF9

RNA processing > organelle machinery > post-transcriptional gene expression regulation (12):
- AT1G06710 (Tetratricopeptide repeat (TPR)-like superfamily protein)
- AT2G18940 (Tetratricopeptide repeat (TPR)-like superfamily protein)
- AT3G59040 (Tetratricopeptide repeat (TPR)-like superfamily protein)
- AT5G02860 (Pentatricopeptide repeat (PPR) superfamily protein)
- AT5G42310 (Pentatricopeptide repeat (PPR-like) superfamily protein)
- AT5G46580 (pentatricopeptide (PPR) repeat-containing protein)
- DG1 (Tetratricopeptide repeat (TPR)-like superfamily protein)
- EMB2279 (pentatricopeptide (PPR) repeat-containing protein)
- HCF107 (high chlorophyll fluorescent 107)
- HCF152 (Tetratricopeptide repeat (TPR)-like superfamily protein)
- PDE338 (Nucleic acid-binding proteins superfamily)
- SVR7 (pentatricopeptide (PPR) repeat-containing protein)

Identifier: 16.11
Parent bin: RNA processing
Child terms with annotated genes: RNA processing > organelle machinery > ribonuclease activities (13); RNA processing > organelle machinery > plastidial mRNA stabilisation (6); RNA processing > organelle machinery > RNA modification (94); RNA processing > organelle machinery > pre-mRNA splicing (43); RNA processing > organelle machinery > post-transcriptional gene expression regulation (12)
